Propanoyl-CoA degradation in Hylemonella gracilis ATCC 19624

Class: Metabolic intermediate metabolism. Proteins placed by automatic annotation (unreviewed entries).

Sub-pathway: succinyl-CoA from propanoyl-CoA
Step 1 of 3: propionyl-CoA carboxylase (EC 6.4.1.3). Genes: HGR_01642 (F3KPH1)
  propanoyl-CoA + hydrogencarbonate + ATP = (S)-methylmalonyl-CoA + ADP + phosphate + H(+) [RHEA:23720]
